Organism: Carica papaya
Source: MapMan bin assignment (PLAZA 5.0)

Genes assigned to this bin (1):
- Cpa.g.sc2.354

MapMan bin: Vesicle trafficking > endocytic trafficking > Retromer-mediated protein recycling > regulatory factor (SNX2)
Identifier: 22.4.2.3
Parent bin: Vesicle trafficking > endocytic trafficking > Retromer-mediated protein recycling
